Carbohydrate-active enzymes of one genome, by CAZy family (JGI protein ids).
Glycoside Hydrolases (GH) in 246 proteins; GlycosylTransferases (GT) in 76 proteins; Polysaccharide Lyases (PL) in 22 proteins; Carbohydrate Esterases (CE) in 31 proteins; Auxiliary Activitys (AA) in 82 proteins; Carbohydrate-Binding Modules (CBM) in 45 proteins

GH1 (3): 359218; 186177; 261580
GH2 (5): 281452; 255933; 207784; 290113; 291730
GH3 (11): 257794; 244445; 286309; 166760; 261776; 253868; 279767; 230612; 262107; 280572; 277494
GH5 (16): 182877; 213683; 278298; 186321; 256304; 257164; 262900; 234946; 185376; 280431; 289575; 229647; 274143; 194000; 260773; 207288
GH6 (1): 192346
GH7 (2): 254189; 260384
GH9 (1): 253983
GH10 (4): 193460; 236421; 239242; 234517
GH11 (1): 260947
GH12 (1): 283089
GH13 (9): 255378; 246884; 281197; 211431; 283831; 281115; 363058; 205158; 255954
GH13+GH133 (1): 272483
GH13+GT5 (2): 276978; 259318
GH15 (2): 254322; 265493
GH15+CBM20 (1): 231364
GH16 (32): 367776; 206550; 197284; 256990; 290330; 201386; 233445; 240160; 196708; 240163; 279338; 237770; 278594; 187677; 258590; 261122; 248086; 230690; 290756; 258531; 201397; 261285; 194474; 258394; 197309; 185746; 288563; 257399; 190010; 209935; 188250; 203707
GH17 (3): 199515; 364851; 363698
GH18 (14): 202934; 190499; 260348; 236388; 363972; 213662; 365116; 261337; 167664; 260680; 271208; 216674; 255636; 189097
GH18+CBM5 (2): 213547; 260498
GH18+CBM5+CBM5 (1): 203014
GH20 (3): 254402; 360321; 291136
GH23 (2): 265329; 201237
GH25 (1): 283862
GH26 (1): 245199
GH27 (1): 235102
GH28 (3): 212719; 278071; 242862
GH29 (2): 203399; 194987
GH30 (6): 263626; 248622; 250757; 286477; 204483; 289999
GH31 (4): 280651; 231845; 289718; 279813
GH32 (1): 182846
GH35 (4): 365087; 258483; 280424; 226416
GH37 (2): 217464; 238647
GH38 (1): 204927
GH43 (15): 200231; 260725; 261807; 188590; 259706; 190521; 278742; 237386; 280054; 258547; 211188; 191144; 361195; 202585; 191193
GH43+CBM35 (1): 240883
GH43+CBM91 (2): 360994; 281800
GH45 (2): 228961; 254487
GH47 (8): 275795; 280379; 195127; 259985; 275773; 217420; 282932; 278874
GH51 (2): 284578; 260756
GH53 (1): 259157
GH55 (2): 204379; 260634
GH62 (1): 278601
GH63 (1): 279701
GH71 (10): 232016; 241340; 249851; 367810; 280303; 227081; 182652; 188064; 225411; 204136
GH72+CBM43 (1): 257279
GH74 (1): 233052
GH76 (5): 175131; 214880; 236452; 274647; 254241
GH78 (3): 194284; 285316; 194297
GH79 (2): 361845; 278771
GH81+CBM92 (1): 253847
GH85 (1): 359722
GH88 (1): 278193
GH92 (5): 203888; 278235; 257414; 258227; 240115
GH93 (2): 208060; 220870
GH95 (2): 289382; 363423
GH105 (2): 359444; 257102
GH114 (1): 186133
GH115 (2): 280313; 278846
GH125 (2): 253886; 227541
GH128 (5): 212241; 190396; 366435; 221217; 201306
GH131 (2): 217533; 248153
GH140 (1): 261668
GH152 (7): 194453; 206674; 213259; 201525; 194461; 366172; 199289
GH154 (1): 361748
GH195 (1): 212324
GHnc (6): 189194; 230187; 149766; 288094; 253836; 291579
GT1 (10): 250097; 211345; 267076; 359145; 259077; 287167; 262113; 264807; 259705; 289484
GT2 (11): 254871; 257197; 258819; 193818; 255725; 257812; 190120; 193288; 256598; 204572; 204313
GT3 (1): 272418
GT4 (4): 257501; 256400; 236618; 280359
GT8 (5): 277192; 290742; 279194; 269332; 255994
GT15 (6): 251175; 281150; 259331; 367960; 361054; 260240
GT17 (1): 231329
GT20 (3): 215940; 238229; 258747
GT21 (1): 189479
GT22 (3): 233909; 262048; 194200
GT24 (1): 363588
GT31 (1): 197296
GT32 (3): 260834; 271205; 258071
GT33 (1): 260683
GT35 (1): 363982
GT39 (3): 256022; 254221; 279573
GT48 (2): 281777; 263941
GT49 (1): 185090
GT50 (1): 185578
GT57 (2): 257521; 219984
GT58 (1): 194097
GT59 (1): 200632
GT66 (1): 239747
GT69 (2): 205262; 193888
GT76 (1): 190075
GT90 (6): 360223; 283891; 204628; 289064; 360105; 189647
GTnc (1): 360546
PL1 (5): 212943; 279021; 287495; 249428; 361453
PL3 (4): 264809; 259351; 262903; 228441
PL4 (3): 222021; 261756; 277524
PL8 (1): 186197
PL9 (2): 195983; 287209
PL14 (2): 287921; 206243
PL26 (2): 246745; 275171
PL35 (1): 189549
PL38 (1): 259821
PL42 (1): 235198
CE1 (2): 243482; 268460
CE1+CBM1 (2): 364573; 217222
CE4 (8): 253779; 259887; 280672; 207546; 254644; 278049; 281905; 262033
CE5 (2): 183221; 259182
CE8 (2): 228495; 200097
CE9 (1): 282528
CE12 (2): 359254; 239510
CE15 (2): 185751; 248899
CE16 (6): 238525; 361860; 269308; 235785; 230649; 284208
CEnc (4): 266440; 192467; 187198; 283160
AA1 (6): 183817; 286545; 225014; 271617; 194992; 267136
AA2 (1): 260432
AA3 (27): 255842; 255168; 175479; 276526; 185138; 224456; 202479; 283524; 260412; 208817; 269953; 185029; 184441; 287186; 258792; 243926; 201481; 274193; 204957; 367461; 285034; 227937; 204955; 208833; 166113; 195884; 262175
AA5 (3): 159845; 197126; 256472
AA6 (4): 230337; 262888; 262108; 211695
AA7 (1): 260577
AA8 (2): 207733; 208959
AA8+AA3 (1): 283206
AA9 (19): 209723; 258449; 230031; 236942; 243580; 209725; 280088; 232539; 217896; 261256; 283679; 359493; 255282; 243465; 282795; 243312; 209712; 222481; 211903
AA9+CBM104 (3): 279090; 204771; 366153
AA11 (8): 271294; 287148; 209447; 212810; 152745; 198813; 204522; 260529
AA14 (4): 280794; 260762; 259744; 275466
AA16 (1): 205635
AA16+CBM104 (1): 359305
CBM1 (2): 286148; 256307
CBM1+GH10 (1): 255290
CBM12 (1): 226749
CBM13 (7): 290022; 243316; 286763; 235276; 261014; 255344; 231673
CBM13+CBM13 (6): 270511; 197537; 257860; 183443; 230554; 257207
CBM18+GH16 (1): 261894
CBM21 (3): 209284; 276960; 290248
CBM48 (2): 260554; 209887
CBM48+GH13 (1): 233081
CBM50 (4): 273929; 254579; 282219; 282314
CBM63 (1): 248729
CBMnc (1): 268031

Together, these records describe Schizophyllum commune Loenen D v1 (Schco_LoeD_1).